Glycolysis / Gluconeogenesis - Anaerococcus vaginalis
KEGG pathway avg00010
Organism: Anaerococcus vaginalis (Prokaryotes > Bacteria > other Bacillota > Anaerococcus)
Genes are placed on KEGG's reference pathway by orthology. The organism may not use every step.
Class: Metabolism > Carbohydrate metabolism

## Glycolysis (Embden-Meyerhof pathway), glucose => pyruvate (module M00001, complete in this genome)
1) alpha-D-Glucose => alpha-D-Glucose 6-phosphate. ATP + alpha-D-Glucose <=> ADP + alpha-D-Glucose 6-phosphate (R01786, EC 2.7.1.2). Catalysed by glucokinase: I6H45_04580.
2) alpha-D-Glucose 6-phosphate <=> D-Fructose 6-phosphate (R13199, EC 5.3.1.9). Catalysed by glucose-6-phosphate isomerase: I6H45_08380.
3) D-Fructose 6-phosphate => D-Fructose 1,6-bisphosphate. ATP + D-Fructose 6-phosphate <=> ADP + D-Fructose 1,6-bisphosphate (R00756, EC 2.7.1.11). Catalysed by 6-phosphofructokinase 1: pfkA (I6H45_03780); ATP-dependent phosphofructokinase / diphosphate-dependent phosphofructokinase: I6H45_01840.
4) D-Fructose 1,6-bisphosphate <=> Glycerone phosphate + D-Glyceraldehyde 3-phosphate (R01068, EC 4.1.2.13). Catalysed by fructose-bisphosphate aldolase, class II: I6H45_02255, fba (I6H45_05950), I6H45_00775.
5) Glycerone phosphate <=> D-Glyceraldehyde 3-phosphate. D-Glyceraldehyde 3-phosphate <=> Glycerone phosphate (R01015, EC 5.3.1.1). Catalysed by triosephosphate isomerase (TIM): I6H45_05175.
6) D-Glyceraldehyde 3-phosphate <=> 3-Phospho-D-glyceroyl phosphate. D-Glyceraldehyde 3-phosphate + Orthophosphate + NAD+ <=> 3-Phospho-D-glyceroyl phosphate + NADH + H+ (R01061, EC 1.2.1.12). Catalysed by glyceraldehyde 3-phosphate dehydrogenase (phosphorylating): gap (I6H45_05185).
7) 3-Phospho-D-glyceroyl phosphate <=> 3-Phospho-D-glycerate. ATP + 3-Phospho-D-glycerate <=> ADP + 3-Phospho-D-glyceroyl phosphate (R01512, EC 2.7.2.3). Catalysed by phosphoglycerate kinase: I6H45_05180.
8) 3-Phospho-D-glycerate <=> 2-Phospho-D-glycerate. 2-Phospho-D-glycerate <=> 3-Phospho-D-glycerate (R01518, EC 5.4.2.11). Catalysed by 2,3-bisphosphoglycerate-dependent phosphoglycerate mutase: gpmA (I6H45_00465).
9) 2-Phospho-D-glycerate <=> Phosphoenolpyruvate. 2-Phospho-D-glycerate <=> Phosphoenolpyruvate + H2O (R00658, EC 4.2.1.11). Catalysed by enolase 1/2/3: eno (I6H45_05170).
10) Phosphoenolpyruvate => Pyruvate. ATP + Pyruvate <=> ADP + Phosphoenolpyruvate (R00200, EC 2.7.1.40). Catalysed by pyruvate kinase: pyk (I6H45_03785).

## Further reactions
- D-Fructose 1,6-bisphosphate => D-Fructose 6-phosphate. D-Fructose 1,6-bisphosphate + H2O <=> D-Fructose 6-phosphate + Orthophosphate (R00762, EC 3.1.3.11). Catalysed by fructose-1,6-bisphosphatase II: glpX (I6H45_08630); fructose-1,6-bisphosphatase III: I6H45_01880.
- Pyruvate <=> Acetyl-CoA. 2 Reduced ferredoxin + Acetyl-CoA + CO2 + 2 H+ <=> 2 Oxidized ferredoxin + Pyruvate + CoA (R01196, EC 1.2.7.1). Catalysed by pyruvate-ferredoxin/flavodoxin oxidoreductase: nifJ (I6H45_05385), nifJ (I6H45_01130).
- beta-D-Glucose => beta-D-Glucose 6-phosphate. ATP + beta-D-Glucose <=> ADP + beta-D-Glucose 6-phosphate (R01600, EC 2.7.1.2). Catalysed by glucokinase: I6H45_04580.
- alpha-D-Glucose 6-phosphate <=> beta-D-Glucose 6-phosphate (R02739, EC 5.3.1.9). Catalysed by glucose-6-phosphate isomerase: I6H45_08380.
- alpha-D-Glucose 6-phosphate <=> beta-D-Fructose 6-phosphate (R02740, EC 5.3.1.9). Catalysed by glucose-6-phosphate isomerase: I6H45_08380.
- D-Fructose 6-phosphate <=> D-Fructose 1,6-bisphosphate. Diphosphate + D-Fructose 6-phosphate <=> Orthophosphate + D-Fructose 1,6-bisphosphate (R00764, EC 2.7.1.90). Catalysed by ATP-dependent phosphofructokinase / diphosphate-dependent phosphofructokinase: I6H45_01840.
- Pyruvate <=> Phosphoenolpyruvate. ATP + Pyruvate + Orthophosphate <=> AMP + Phosphoenolpyruvate + Diphosphate (R00206, EC 2.7.9.1). Catalysed by pyruvate, orthophosphate dikinase: I6H45_06280.
- Acetaldehyde <=> Acetate. Acetaldehyde + NAD+ + H2O <=> Acetate + NADH + H+ (R00710, EC 1.2.1.3). Catalysed by aldehyde dehydrogenase (NAD+): I6H45_05590.
- (S)-Lactate <=> Pyruvate. (S)-Lactate + NAD+ <=> Pyruvate + NADH + H+ (R00703, EC 1.1.1.27). Catalysed by L-lactate dehydrogenase: I6H45_05645, I6H45_05775.
- D-Glucose 1-phosphate <=> alpha-D-Glucose 6-phosphate (R00959, EC 5.4.2.2). Catalysed by phosphoglucomutase: I6H45_04460.
- D-Glucose => alpha-D-Glucose 6-phosphate. Protein N(pi)-phospho-L-histidine + D-Glucose <=> Protein histidine + alpha-D-Glucose 6-phosphate (R02738, EC 2.7.1.199). Catalysed by sugar PTS system EIIA component: I6H45_05965; glucose PTS system EIICB or EIICBA component: I6H45_08015.
- Salicin => Salicin 6-phosphate. Protein N(pi)-phospho-L-histidine + Salicin <=> Protein histidine + Salicin 6-phosphate (R04394, EC 2.7.1.-). Catalysed by sugar PTS system EIIA component: I6H45_05965.
- Arbutin => Arbutin 6-phosphate. Protein N(pi)-phospho-L-histidine + Arbutin <=> Protein histidine + Arbutin 6-phosphate (R05132, EC 2.7.1.-). Catalysed by sugar PTS system EIIA component: I6H45_05965.

## Modules complete in this genome
- Glycolysis, core module involving three-carbon compounds (M00002)
- Glycolysis (Embden-Meyerhof pathway), glucose => pyruvate (M00001)
- Pyruvate oxidation, pyruvate => acetyl-CoA (M00307)
